A KEGG organism pathway
Organism: Halobacillus salinarum (Prokaryotes > Bacteria > Bacilli > Halobacillus)
Genes are placed on KEGG's reference pathway by orthology. The organism may not use every step.
Only part of this genome's gene assignments is listed here.

Genes:
* MUN89_07080: undecaprenyl/decaprenyl-phosphate alpha-N-acetylglucosaminyl 1-phosphate transferase [K02851; EC 2.7.8.33, 2.7.8.35]

Name of this pathway: O-Antigen repeat unit biosynthesis - Halobacillus salinarum
KEGG pathway hsan00542
Class: Metabolism > Glycan biosynthesis and metabolism
